# Biosynthesis of various antibiotics - Kitasatospora camelliae
KEGG pathway kcm00998
Organism: Kitasatospora camelliae (Prokaryotes > Bacteria > Actinomycetota > Kitasatospora)
The steps and any description are KEGG's general ones. This genome's genes are matched to them by orthology.
Only part of this genome's gene assignments is listed here.
Class: Metabolism > Biosynthesis of other secondary metabolites

Reactions
* O-Phospho-L-serine => N-[(2S)-2-Amino-2-carboxyethyl]-L-glutamate. O-Phospho-L-serine + L-Glutamate <=> N-[(2S)-2-Amino-2-carboxyethyl]-L-glutamate + Orthophosphate (R11705, EC 2.5.1.140). Catalysed by N-(2-amino-2-carboxyethyl)-L-glutamate synthase: sbnA (ABWK59_32060).
